Butanoate metabolism - Comamonas serinivorans
KEGG pathway cser00650
Organism: Comamonas serinivorans (Prokaryotes > Bacteria > Betaproteobacteria > Comamonas)
The steps and any description are KEGG's general ones. This genome's genes are matched to them by orthology.
Class: Metabolism > Carbohydrate metabolism

## Ketone body biosynthesis, acetyl-CoA => acetoacetate/3-hydroxybutyrate/acetone (module M00088, partly present)
1. Acetyl-CoA <=> Acetoacetyl-CoA. 2 Acetyl-CoA <=> CoA + Acetoacetyl-CoA (R00238, EC 2.3.1.16, 2.3.1.9). Catalysed by acetyl-CoA C-acetyltransferase: CCO03_05495, CCO03_06805, CCO03_07760, CCO03_09350, CCO03_09645, CCO03_10365, CCO03_12320, CCO03_16745, CCO03_18710.
2. Acetoacetyl-CoA + Acetyl-CoA => (S)-3-Hydroxy-3-methylglutaryl-CoA. Reaction R01978. No gene is listed for this step.
3. (S)-3-Hydroxy-3-methylglutaryl-CoA => Acetoacetate + Acetyl-CoA. (S)-3-Hydroxy-3-methylglutaryl-CoA <=> Acetyl-CoA + Acetoacetate (R01360, EC 4.1.3.4). Catalysed by hydroxymethylglutaryl-CoA lyase: CCO03_05975.
4. Acetoacetate <=> (R)-3-Hydroxybutanoate. (R)-3-Hydroxybutanoate + NAD+ <=> Acetoacetate + NADH + H+ (R01361, EC 1.1.1.30). Catalysed by 3-hydroxybutyrate dehydrogenase: CCO03_14195.
5. From the product of step 3: Acetoacetate => Acetone. Reaction R01366. No gene is listed for this step.

## Further reactions
- Succinate semialdehyde => Succinate. Succinate semialdehyde + NAD+ + H2O <=> Succinate + NADH + H+ (R00713, EC 1.2.1.16). Catalysed by succinate-semialdehyde dehydrogenase / glutarate-semialdehyde dehydrogenase: CCO03_16340.
- Succinate semialdehyde => Succinate. Succinate semialdehyde + NADP+ + H2O <=> Succinate + NADPH + H+ (R00714, EC 1.2.1.16, 1.2.1.79). Catalysed by succinate-semialdehyde dehydrogenase / glutarate-semialdehyde dehydrogenase: CCO03_16340.
- Acetoacetate <=> Acetoacetyl-CoA. Succinyl-CoA + Acetoacetate <=> Succinate + Acetoacetyl-CoA (R00410, EC 2.8.3.5). Catalysed by 3-oxoacid CoA-transferase subunit A: CCO03_14650; 3-oxoacid CoA-transferase subunit B: CCO03_14655.
- Succinate <=> Fumarate. Quinone + Succinate <=> Hydroquinone + Fumarate (R02164, EC 1.3.5.1). Catalysed by succinate dehydrogenase flavoprotein subunit: CCO03_12955; succinate dehydrogenase iron-sulfur subunit: sdhB (CCO03_12960); succinate dehydrogenase cytochrome b subunit: CCO03_12945; succinate dehydrogenase membrane anchor subunit: CCO03_12950.
- (R)-Malate <=> Pyruvate. (R)-Malate + NAD+ <=> Pyruvate + CO2 + NADH + H+ (R00215, EC 1.1.1.83). Catalysed by tartrate dehydrogenase/decarboxylase / D-malate dehydrogenase: CCO03_07930.
- Pyruvate => (S)-2-Acetolactate. (S)-2-Acetolactate + CO2 <=> 2 Pyruvate (R00226, EC 2.2.1.6). Catalysed by acetolactate synthase I/II/III large subunit: CCO03_04115, CCO03_06630, CCO03_09635, CCO03_12680; acetolactate synthase I/III small subunit: CCO03_12675.
- Diacetyl => (S)-Acetoin. Diacetyl + NADH + H+ <=> (S)-Acetoin + NAD+ (R09078, EC 1.1.1.304). Catalysed by meso-butanediol dehydrogenase / (S,S)-butanediol dehydrogenase / diacetyl reductase: CCO03_18620.
- (S)-Acetoin <=> (S,S)-Butane-2,3-diol. (S,S)-Butane-2,3-diol + NAD+ <=> (S)-Acetoin + NADH + H+ (R03707, EC 1.1.1.76). Catalysed by meso-butanediol dehydrogenase / (S,S)-butanediol dehydrogenase / diacetyl reductase: CCO03_18620.
- Butanoyl-CoA => Crotonoyl-CoA. Butanoyl-CoA + FAD <=> FADH2 + Crotonoyl-CoA (R01175, EC 1.3.8.1). Catalysed by butyryl-CoA dehydrogenase: CCO03_15145.
- Crotonoyl-CoA <=> (S)-3-Hydroxybutanoyl-CoA. (S)-3-Hydroxybutanoyl-CoA <=> Crotonoyl-CoA + H2O (R03026, EC 4.2.1.150, 4.2.1.17). Catalysed by enoyl-CoA hydratase: CCO03_07365; short-chain-enoyl-CoA hydratase: CCO03_09630.
- (S)-3-Hydroxybutanoyl-CoA <=> Acetoacetyl-CoA. (S)-3-Hydroxybutanoyl-CoA + NAD+ <=> Acetoacetyl-CoA + NADH + H+ (R01975, EC 1.1.1.35). Catalysed by 3-hydroxyacyl-CoA dehydrogenase: CCO03_05490, CCO03_18035.
- (S)-3-Hydroxybutanoyl-CoA <=> Acetoacetyl-CoA. (S)-3-Hydroxybutanoyl-CoA + NADP+ <=> Acetoacetyl-CoA + NADPH + H+ (R01976, EC 1.1.1.157). Catalysed by 3-hydroxybutyryl-CoA dehydrogenase: CCO03_07980, CCO03_18745.
- (R)-3-Hydroxybutanoyl-CoA <=> Acetoacetyl-CoA. (R)-3-Hydroxybutanoyl-CoA + NADP+ <=> Acetoacetyl-CoA + NADPH + H+ (R01977, EC 1.1.1.36). Catalysed by acetoacetyl-CoA reductase: CCO03_09650.
- (R)-3-Hydroxybutanoyl-CoA <=> Crotonoyl-CoA. (R)-3-Hydroxybutanoyl-CoA <=> Crotonoyl-CoA + H2O (R03027, EC 4.2.1.55). Catalysed by 3-hydroxybutyryl-CoA dehydratase: CCO03_10480.
- (R)-3-Hydroxybutanoyl-CoA <=> Poly-beta-hydroxybutyrate. n (R)-3-Hydroxybutanoyl-CoA <=> Poly-beta-hydroxybutyrate + n CoA (R04254, EC 2.3.1.304). Catalysed by poly[(R)-3-hydroxyalkanoate] polymerase subunit PhaC: CCO03_09640.
- Poly-beta-hydroxybutyrate <=> (R)-3-((R)-3-Hydroxybutanoyloxy)butanoate. Poly-beta-hydroxybutyrate + H2O <=> Poly[(R)-3-hydroxybutanoate]x + (R)-3-((R)-3-Hydroxybutanoyloxy)butanoate (R05118, EC 3.1.1.75). Catalysed by poly(3-hydroxybutyrate) depolymerase: CCO03_12775.
- 4-Hydroxybutanoic acid <=> Succinate semialdehyde. 4-Hydroxybutanoic acid + NAD+ <=> Succinate semialdehyde + NADH + H+ (R01644, EC 1.1.1.61). Catalysed by 4-hydroxybutyrate dehydrogenase: CCO03_12395.
- Succinyl-CoA <=> Succinate. Succinyl-CoA + Acetate <=> Acetyl-CoA + Succinate (R10343, EC 2.8.3.18). Catalysed by succinyl-CoA:acetate CoA-transferase: CCO03_00060.
- meso-2,3-Butanediol <=> (R)-Acetoin. meso-2,3-Butanediol + NAD+ <=> (R)-Acetoin + NADH + H+ (R10505, EC 1.1.1.-). Catalysed by meso-butanediol dehydrogenase / (S,S)-butanediol dehydrogenase / diacetyl reductase: CCO03_18620.

## Compounds on the reference map, across all species
Pyruvate; Acetyl-CoA; L-Glutamate; 2-Oxoglutarate; Succinate; Succinyl-CoA; Fumarate; Methanol; Butanoyl-CoA; Acetoacetate; Acetone; Succinate semialdehyde; Butanoic acid; Acetoacetyl-CoA; 4-Aminobutanoate; (S)-3-Hydroxy-3-methylglutaryl-CoA; (R)-Malate; Diacetyl; (R)-Acetoin; Crotonoyl-CoA; 4-Hydroxybutanoic acid; (R)-3-Hydroxybutanoate; (S)-3-Hydroxybutanoyl-CoA; Maleic acid; Butanal; (S)-Acetoin; Propan-2-ol; Vinylacetyl-CoA; Glutaconyl-1-CoA; Butanoylphosphate; 2-Hydroxyglutarate; (R,R)-Butane-2,3-diol; (S,S)-Butane-2,3-diol; 2-Hydroxyglutaryl-CoA; (R)-3-Hydroxybutanoyl-CoA; (R)-3-((R)-3-Hydroxybutanoyloxy)butanoate; (S)-2-Acetolactate; 1-Butanol; Poly-beta-hydroxybutyrate; 3-Butynoate; 3-Butyn-1-al; 3-Butyn-1-ol; 4-Hydroxybutyryl-CoA; Methyl acetate; meso-2,3-Butanediol; Propane; Butane

## Related pathways
- Glycolysis / Gluconeogenesis; Citrate cycle (TCA cycle); Alanine, aspartate and glutamate metabolism; Arginine and proline metabolism; Pyruvate metabolism; Vitamin B6 metabolism
